GMP biosynthesis in Aquitalea magnusonii

Class: Purine metabolism. Proteins placed by automatic annotation (unreviewed entries).

Sub-pathway: GMP from XMP (L-Gln route)
Step 1 of 1: GMP synthase (glutamine-hydrolyzing) (EC 6.3.5.2). Genes: guaA (DFR38_12055, A0A318J6L2), guaA (DLM_2916, A0A3G9GMG2)
  XMP + L-glutamine + ATP + H2O = GMP + L-glutamate + AMP + diphosphate + 2 H(+) [RHEA:11680]
